(S)-allantoin degradation in Acinetobacter piscicola

Class: Nitrogen metabolism. Proteins placed by automatic annotation (unreviewed entries).

Sub-pathway: (S)-ureidoglycolate from allantoate (aminidohydrolase route)
Step 1 of 1: allantoicase (EC 3.5.3.4). Genes: alc (G0028_11795, A0A7S7AHL1)
  allantoate + H2O = (S)-ureidoglycolate + urea [RHEA:11016]
